One subsystem of Nitrospira sp. isolate NOB03 (Dengtongchu/Genome-metabolic-model), a genome-scale metabolic model of Nitrospira sp.: 17 reactions and 12 genes.
The model file names no subsystems; reactions are grouped by the subsystem or pathway that their identifiers have in BiGG, VMH, KEGG or MetaCyc, so a group may be only a fragment of its pathway.

1. Ampicilin  transport out via proton antiport TtgABC system  cytoplasmexternal
   Ampicillin [cytosol] + H+ [periplasm] -> Ampicillin [extracellular space] + H+ [cytosol]
   Genes: (MEX5216385_1 and MEX5218999_1 and MEX5219001_1) or (MEX5217706_1 and MEX5218446_1 and MEX5219289_1)

2. Ampicilin  transport out via proton antiport TtgABC system  periplasmexternal
   Ampicillin [periplasm] + H+ [periplasm] -> Ampicillin [extracellular space] + H+ [cytosol]
   Genes: (MEX5216385_1 and MEX5218999_1 and MEX5219001_1) or (MEX5217706_1 and MEX5218446_1 and MEX5219289_1)

3. Chloramphenicol extrusion
   Chloramphenicol [cytosol] + H+ [periplasm] -> Chloramphenicol [extracellular space] + H+ [cytosol]
   Genes: (MEX5216385_1 and MEX5218999_1 and MEX5219001_1) or (MEX5217706_1 and MEX5218446_1 and MEX5219289_1)

4. Chloramphenicol extrusion via ABC system
   ATP [cytosol] + Chloramphenicol [cytosol] + H2O [cytosol] -> ADP [cytosol] + Chloramphenicol [extracellular space] + H+ [cytosol] + Phosphate [cytosol]
   Genes: MEX5218069_1

5. Formaldehyde extrusion pump
   Formaldehyde [cytosol] + H+ [periplasm] -> Formaldehyde [extracellular space] + H+ [cytosol]
   Genes: MEX5217152_1 and MEX5218921_1 and MEX5219290_1

6. Formaldehyde extrusion  pp
   Formaldehyde [cytosol] + H+ [periplasm] -> Formaldehyde [periplasm] + H+ [cytosol]
   Genes: MEX5218280_1

7. Indole 3 acetic acid export  periplasm
   H+ [periplasm] + Indole 3 acetate [cytosol] -> H+ [cytosol] + Indole 3 acetate [periplasm]
   Genes: MEX5220057_1

8. Indole transport out via proton antiport  cytosolexternal
   H+ [periplasm] + Indole [cytosol] -> H+ [cytosol] + Indole [extracellular space]
   Genes: (MEX5216385_1 and MEX5218999_1 and MEX5219001_1) or (MEX5217706_1 and MEX5218446_1 and MEX5219289_1)

9. Indole transport out via proton antiport  periplasmexternal
   H+ [periplasm] + Indole [periplasm] -> H+ [cytosol] + Indole [extracellular space]
   Genes: (MEX5216385_1 and MEX5218999_1 and MEX5219001_1) or (MEX5217706_1 and MEX5218446_1 and MEX5219289_1)

10. M xylene  transport out via proton antiport  cytosolexternal
   H+ [periplasm] + M-Xylene [cytosol] -> H+ [cytosol] + M-Xylene [extracellular space]
   Genes: (MEX5216385_1 and MEX5218999_1 and MEX5219001_1) or (MEX5217706_1 and MEX5218446_1 and MEX5219289_1)

11. M xylene transport out via proton antiport  periplasmexternal
   H+ [periplasm] + M-Xylene [periplasm] -> H+ [cytosol] + M-Xylene [extracellular space]
   Genes: (MEX5216385_1 and MEX5218999_1 and MEX5219001_1) or (MEX5217706_1 and MEX5218446_1 and MEX5219289_1)

12. Phenylethanol extrusiont via ABC system
   ATP [cytosol] + H2O [cytosol] + Phenylethyl alcohol [cytosol] -> ADP [cytosol] + H+ [cytosol] + Phenylethyl alcohol [extracellular space] + Phosphate [cytosol]
   Genes: MEX5218069_1

13. P xylene  transport out via proton antiport  cytosolexternal
   H+ [periplasm] + P-methyltoluene [cytosol] -> H+ [cytosol] + P-methyltoluene [extracellular space]
   Genes: (MEX5216385_1 and MEX5218999_1 and MEX5219001_1) or (MEX5217706_1 and MEX5218446_1 and MEX5219289_1)

14. P xylene transport out via proton antiport  periplasmexternal
   H+ [periplasm] + P-methyltoluene [periplasm] -> H+ [cytosol] + P-methyltoluene [extracellular space]
   Genes: (MEX5216385_1 and MEX5218999_1 and MEX5219001_1) or (MEX5217706_1 and MEX5218446_1 and MEX5219289_1)

15. Toluene  transport out via proton antiport  cytosolexternal
   H+ [periplasm] + Toluene [cytosol] -> H+ [cytosol] + Toluene [extracellular space]
   Genes: (MEX5216385_1 and MEX5218999_1 and MEX5219001_1) or (MEX5217706_1 and MEX5218446_1 and MEX5219289_1)

16. Toluene transport out via proton antiport  periplasmexternal
   H+ [periplasm] + Toluene [periplasm] -> H+ [cytosol] + Toluene [extracellular space]
   Genes: (MEX5216385_1 and MEX5218999_1 and MEX5219001_1) or (MEX5217706_1 and MEX5218446_1 and MEX5219289_1)

17. Tetracycline transport via TtgABC  system
   H+ [periplasm] + Tetracycline [cytosol] -> H+ [cytosol] + Tetracycline [extracellular space]
   Genes: (MEX5216385_1 and MEX5218999_1 and MEX5219001_1) or (MEX5217706_1 and MEX5218446_1 and MEX5219289_1)

Genes: MEX5216385_1, MEX5218999_1, MEX5219001_1, MEX5217706_1, MEX5218446_1, MEX5219289_1, MEX5218069_1, MEX5217152_1, MEX5218921_1, MEX5219290_1, MEX5218280_1, MEX5220057_1

Subsystem: Transport, solvent extrusion